Organism: Rhodobacter xanthinilyticus. Proteins placed by automatic annotation (unreviewed entries).

Sub-pathway: FMN from riboflavin (ATP route)
Step 1 of 1: riboflavin kinase (EC 2.7.1.26); FAD synthase (EC 2.7.7.2). Genes: LPB142_05245 (A0A1D9MA99)
  riboflavin + ATP = FMN + ADP + H(+) [RHEA:14357]
  FMN + ATP + H(+) = FAD + diphosphate [RHEA:17237]

Pathway: FMN biosynthesis (cofactor biosynthesis) in Rhodobacter xanthinilyticus.
